Organism: Homo sapiens

Components:
1. SIAH2 (E3 ubiquitin-protein ligase SIAH2, UniProt O43255)
2. DLD (Dihydrolipoyl dehydrogenase, mitochondrial, UniProt P09622)
3. ARMS2 (Age-related maculopathy susceptibility protein 2, UniProt P0C7Q2)
4. DLST (Dihydrolipoyllysine-residue succinyltransferase component of 2-oxoglutarate dehydrogenase complex, mitochondrial, UniProt P36957)
5. KGD4 (Alpha-ketoglutarate dehydrogenase component 4, UniProt P82909)
6. PRR20C (Proline-rich protein 20C, UniProt P86479)
7. OGDH (2-oxoglutarate dehydrogenase complex component E1, UniProt Q02218)
8. EXOC3L2 (Exocyst complex component 3-like protein 2, UniProt Q2M3D2)
9. PAGE2B (Putative G antigen family E member 3, UniProt Q5JRK9)
10. SLX4IP (Protein SLX4IP, UniProt Q5VYV7)
11. SIAH1 (E3 ubiquitin-protein ligase SIAH1, UniProt Q8IUQ4)
12. TCAIM (T-cell activation inhibitor, mitochondrial, UniProt Q8N3R3)
13. OGDHL (2-oxoglutarate dehydrogenase-like, mitochondrial, UniProt Q9ULD0)

hu.MAP: huMAP3_11548.1
Evidence: machine learning method evidence used in automatic assertion (ECO:0008004)

Complex: Predicted complex ARMS2-DLD-DLST-EXOC3L2 and others
Complex Portal accession: CPX-16636